Organism: Eragrostis curvula
Source: MapMan bin assignment (PLAZA 5.0)

Hydrolase acting on ester bond (28):
EJB05_24882, EJB05_49005, EJB05_56402, EJB05_23365, EJB05_36764, EJB05_17363, EJB05_41337, EJB05_39940, EJB05_39816, EJB05_13160, EJB05_24210, EJB05_31779, EJB05_43030, EJB05_43745, EJB05_31775, EJB05_41427, EJB05_39949, EJB05_41846, EJB05_30563, EJB05_25455, EJB05_44687, EJB05_39946, EJB05_16551, EJB05_50465, EJB05_55259,
EJB05_08354, EJB05_39950, EJB05_39948

Glycosylase (233):
EJB05_00387, EJB05_01194, EJB05_01741, EJB05_01744, EJB05_02879, EJB05_02891, EJB05_03310, EJB05_03543, EJB05_03732, EJB05_03926, EJB05_03927, EJB05_04106, EJB05_04472, EJB05_04474, EJB05_04481, EJB05_04489, EJB05_04490, EJB05_04524, EJB05_04811, EJB05_04974, EJB05_04976, EJB05_04977, EJB05_05344, EJB05_06206, EJB05_06424,
EJB05_06626, EJB05_06667, EJB05_07010, EJB05_07174, EJB05_07361, EJB05_07434, EJB05_07534, EJB05_07563, EJB05_08199, EJB05_08422, EJB05_09073, EJB05_09504, EJB05_09517, EJB05_09518, EJB05_09778, EJB05_10255, EJB05_10544, EJB05_10658, EJB05_10782, EJB05_11611, EJB05_12041, EJB05_12052, EJB05_12053, EJB05_12054, EJB05_12055,
EJB05_12063, EJB05_12065, EJB05_12073, EJB05_12079, EJB05_12086, EJB05_12095, EJB05_12102, EJB05_12103, EJB05_12375, EJB05_12895, EJB05_12982, EJB05_13023, EJB05_13275, EJB05_13341, EJB05_13349, EJB05_13363, EJB05_13526, EJB05_14552, EJB05_14588, EJB05_15090, EJB05_15147, EJB05_15600, EJB05_15630, EJB05_15911, EJB05_15940,
EJB05_16043, EJB05_16408, EJB05_16548, EJB05_16565, EJB05_16566, EJB05_16567, EJB05_16568, EJB05_16570, EJB05_16571, EJB05_16609, EJB05_16639, EJB05_16802, EJB05_16830, EJB05_17772, EJB05_17810, EJB05_17812, EJB05_18111, EJB05_18138, EJB05_18266, EJB05_18359, EJB05_18517, EJB05_18836, EJB05_18864, EJB05_20227, EJB05_20258,
EJB05_20444, EJB05_21429, EJB05_21452, EJB05_21474, EJB05_21476, EJB05_22280, EJB05_22355, EJB05_22426, EJB05_22851, EJB05_23016, EJB05_23157, EJB05_23922, EJB05_23924, EJB05_24699, EJB05_24714, EJB05_24730, EJB05_25300, EJB05_25359, EJB05_25360, EJB05_25367, EJB05_25630, EJB05_26086, EJB05_26648, EJB05_27023, EJB05_27184,
EJB05_27202, EJB05_27203, EJB05_27443, EJB05_28010, EJB05_28028, EJB05_28563, EJB05_30174, EJB05_30422, EJB05_30428, EJB05_30933, EJB05_31247, EJB05_32150, EJB05_32349, EJB05_32597, EJB05_32604, EJB05_32812, EJB05_34569, EJB05_35145, EJB05_35147, EJB05_35154, EJB05_35156, EJB05_35177, EJB05_35276, EJB05_35280, EJB05_35390,
EJB05_35633, EJB05_35634, EJB05_35770, EJB05_35777, EJB05_36203, EJB05_36292, EJB05_36407, EJB05_36612, EJB05_36613, EJB05_36681, EJB05_36887, EJB05_37293, EJB05_38121, EJB05_38376, EJB05_38765, EJB05_38771, EJB05_38779, EJB05_38785, EJB05_39142, EJB05_39143, EJB05_39145, EJB05_40213, EJB05_41170, EJB05_41325, EJB05_41403,
EJB05_41499, EJB05_41555, EJB05_41948, EJB05_41981, EJB05_42119, EJB05_42185, EJB05_42186, EJB05_42188, EJB05_42285, EJB05_42419, EJB05_43195, EJB05_43509, EJB05_43514, EJB05_43523, EJB05_43531, EJB05_43536, EJB05_43643, EJB05_44652, EJB05_44669, EJB05_45002, EJB05_46455, EJB05_46653, EJB05_47804, EJB05_48108, EJB05_49539,
EJB05_49634, EJB05_49635, EJB05_49728, EJB05_49729, EJB05_49730, EJB05_49843, EJB05_49855, EJB05_50069, EJB05_50561, EJB05_50562, EJB05_51130, EJB05_51132, EJB05_51250, EJB05_51253, EJB05_51420, EJB05_51422, EJB05_51423, EJB05_51424, EJB05_51595, EJB05_51599, EJB05_52120, EJB05_52122, EJB05_52740, EJB05_53221, EJB05_56150,
EJB05_56158, EJB05_56382, EJB05_56419, EJB05_56701, EJB05_57304, EJB05_57556, EJB05_57657, EJB05_58021

Hydrolase acting on peptide bond (55):
EJB05_01293, EJB05_01394, EJB05_01395, EJB05_01400, EJB05_02806, EJB05_02808, EJB05_06045, EJB05_06046, EJB05_06272, EJB05_06317, EJB05_07598, EJB05_08217, EJB05_08226, EJB05_08487, EJB05_08698, EJB05_11470, EJB05_12930, EJB05_13542, EJB05_14716, EJB05_15531, EJB05_21264, EJB05_21523, EJB05_21537, EJB05_21784, EJB05_22725,
EJB05_22726, EJB05_23762, EJB05_27135, EJB05_27141, EJB05_27988, EJB05_28011, EJB05_28447, EJB05_31579, EJB05_33493, EJB05_33565, EJB05_34656, EJB05_34717, EJB05_36765, EJB05_36766, EJB05_38395, EJB05_38477, EJB05_40022, EJB05_40037, EJB05_40044, EJB05_40211, EJB05_41765, EJB05_43616, EJB05_43637, EJB05_43989, EJB05_44052,
EJB05_44464, EJB05_47692, EJB05_56405, EJB05_57401, EJB05_57705

Hydrolase acting on carbon-nitrogen bond, other than peptide bond (1):
EJB05_48332

Hydrolase acting on acid anhydride (37):
EJB05_01759, EJB05_02018, EJB05_02045, EJB05_02046, EJB05_02931, EJB05_02961, EJB05_06799, EJB05_06838, EJB05_10504, EJB05_16934, EJB05_21670, EJB05_22096, EJB05_28098, EJB05_28283, EJB05_28542, EJB05_28762, EJB05_29795, EJB05_29797, EJB05_29829, EJB05_29843, EJB05_29844, EJB05_35892, EJB05_35948, EJB05_37643, EJB05_37713,
EJB05_38744, EJB05_41870, EJB05_44084, EJB05_46361, EJB05_46512, EJB05_46513, EJB05_47673, EJB05_48985, EJB05_50710, EJB05_50815, EJB05_52736, EJB05_57769

MapMan bin: Enzyme classification > EC_3 hydrolases
Identifier: 50.3
Parent bin: Enzyme classification
Child terms with annotated genes: Enzyme classification > EC_3 hydrolases > EC_3.1 hydrolase acting on ester bond (28); Enzyme classification > EC_3 hydrolases > EC_3.2 glycosylase (233); Enzyme classification > EC_3 hydrolases > EC_3.4 hydrolase acting on peptide bond (peptidase) (55); Enzyme classification > EC_3 hydrolases > EC_3.5 hydrolase acting on carbon-nitrogen bond, other than peptide bond (1); Enzyme classification > EC_3 hydrolases > EC_3.6 hydrolase acting on acid anhydride (37)
